# Alanine, aspartate and glutamate metabolism - Wohlfahrtiimonas chitiniclastica
KEGG pathway wcn00250
Organism: Wohlfahrtiimonas chitiniclastica (Prokaryotes > Bacteria > other Gammaproteobacteria > Wohlfahrtiimonas)
Derived from the reference map by orthology, which does not show that the pathway is active here.
Class: Metabolism > Amino acid metabolism

GABA (gamma-Aminobutyrate) shunt (module M00027, complete in this genome)
Step 1: L-Glutamate => 4-Aminobutanoate. L-Glutamate <=> 4-Aminobutanoate + CO2 (R00261, EC 4.1.1.15). Catalysed by glutamate decarboxylase: PE074_09520.
Step 2: 4-Aminobutanoate <=> Succinate semialdehyde. 4-Aminobutanoate + 2-Oxoglutarate <=> Succinate semialdehyde + L-Glutamate (R01648, EC 2.6.1.19). Catalysed by 4-aminobutyrate aminotransferase / (S)-3-amino-2-methylpropionate transaminase / 5-aminovalerate transaminase: PE074_00910, gabT (PE074_01990), gabT (PE074_08035).
Step 3: Succinate semialdehyde => Succinate. Succinate semialdehyde + NAD+ + H2O <=> Succinate + NADH + H+ (R00713, EC 1.2.1.16). Catalysed by succinate-semialdehyde dehydrogenase / glutarate-semialdehyde dehydrogenase: PE074_01995, PE074_08030, PE074_08075, PE074_08295. Alternatively: Succinate semialdehyde + NADP+ + H2O <=> Succinate + NADPH + H+ (R00714, EC 1.2.1.16, 1.2.1.79). Catalysed by succinate-semialdehyde dehydrogenase / glutarate-semialdehyde dehydrogenase: PE074_01995, PE074_08030, PE074_08075, PE074_08295.

Further reactions
L-Glutamate <=> Ammonia + 2-Oxoglutarate. L-Glutamate + NAD+ + H2O <=> 2-Oxoglutarate + Ammonia + NADH + H+ (R00243, EC 1.4.1.2). Catalysed by glutamate dehydrogenase: PE074_05160.
L-Glutamate => L-Glutamine. ATP + L-Glutamate + Ammonia <=> ADP + Orthophosphate + L-Glutamine (R00253, EC 6.3.1.2). Catalysed by glutamine synthetase: glnA (PE074_04520).
L-Glutamine => Ammonia + L-Glutamate. L-Glutamine + H2O <=> L-Glutamate + Ammonia (R00256, EC 6.3.5.5). Catalysed by carbamoyl-phosphate synthase large subunit: carB (PE074_09610); carbamoyl-phosphate synthase small subunit: carA (PE074_09615).
L-Glutamine => Carbamoyl phosphate. 2 ATP + L-Glutamine + HCO3- + H2O <=> 2 ADP + Orthophosphate + L-Glutamate + Carbamoyl phosphate (R00575, EC 6.3.5.5). Catalysed by carbamoyl-phosphate synthase large subunit: carB; carbamoyl-phosphate synthase small subunit: carA.
L-Glutamine => D-Glucosamine 6-phosphate. L-Glutamine + D-Fructose 6-phosphate <=> L-Glutamate + D-Glucosamine 6-phosphate (R00768, EC 2.6.1.16). Catalysed by glutamine---fructose-6-phosphate transaminase (isomerizing): glmS (PE074_04925), PE074_06230.
L-Glutamine => 5-Phosphoribosylamine. 5-Phosphoribosylamine + Diphosphate + L-Glutamate <=> L-Glutamine + 5-Phospho-alpha-D-ribose 1-diphosphate + H2O (R01072, EC 2.4.2.14). Catalysed by amidophosphoribosyltransferase: purF (PE074_07950).
L-Alanine <=> Pyruvate. L-Alanine + 2-Oxoglutarate <=> Pyruvate + L-Glutamate (R00258, EC 2.6.1.2). Catalysed by alanine-synthesizing transaminase: PE074_05670.
L-Asparagine => L-Aspartate. L-Asparagine + H2O <=> L-Aspartate + Ammonia (R00485, EC 3.5.1.1). Catalysed by L-asparaginase: PE074_02340.
L-Aspartate => Fumarate. L-Aspartate <=> Fumarate + Ammonia (R00490, EC 4.3.1.1). Catalysed by aspartate ammonia-lyase: aspA (PE074_01240).
L-Aspartate <=> L-Asparagine. ATP + L-Aspartate + L-Glutamine + H2O <=> AMP + Diphosphate + L-Asparagine + L-Glutamate (R00578, EC 6.3.5.4). Catalysed by asparagine synthase (glutamine-hydrolysing): PE074_02765.
L-Aspartate => N6-(1,2-Dicarboxyethyl)-AMP. GTP + IMP + L-Aspartate <=> GDP + Orthophosphate + N6-(1,2-Dicarboxyethyl)-AMP (R01135, EC 6.3.4.4). Catalysed by adenylosuccinate synthase: PE074_09765.
N6-(1,2-Dicarboxyethyl)-AMP => Fumarate. N6-(1,2-Dicarboxyethyl)-AMP <=> Fumarate + AMP (R01083, EC 4.3.2.2). Catalysed by adenylosuccinate lyase: purB (PE074_00775).
L-Aspartate => N-Carbamoyl-L-aspartate. Carbamoyl phosphate + L-Aspartate <=> Orthophosphate + N-Carbamoyl-L-aspartate (R01397, EC 2.1.3.2). Catalysed by aspartate carbamoyltransferase catalytic subunit: pyrB (PE074_02240).
L-Aspartate => N-(L-Arginino)succinate. ATP + L-Citrulline + L-Aspartate <=> AMP + Diphosphate + N-(L-Arginino)succinate (R01954, EC 6.3.4.5). Catalysed by argininosuccinate synthase: PE074_07310.
N-(L-Arginino)succinate => Fumarate. N-(L-Arginino)succinate <=> Fumarate + L-Arginine (R01086, EC 4.3.2.1). Catalysed by argininosuccinate lyase: argH (PE074_07995).

Compounds on the reference map, across all species
Ammonia; Pyruvate; L-Glutamate; 2-Oxoglutarate; Oxaloacetate; L-Alanine; Succinate; L-Aspartate; L-Glutamine; Fumarate; L-Asparagine; Citrate; Carbamoyl phosphate; Succinate semialdehyde; 4-Aminobutanoate; D-Glucosamine 6-phosphate; D-Aspartate; N-Carbamoyl-L-aspartate; 2-Oxoglutaramate; N-Acetyl-L-aspartate; 2-Oxosuccinamate; 5-Phosphoribosylamine; N-(L-Arginino)succinate; N6-(1,2-Dicarboxyethyl)-AMP; (S)-1-Pyrroline-5-carboxylate; N-Acetylaspartylglutamate; beta-Citryl-L-glutamate; N-Acetylaspartylglutamylglutamate

Modules complete in this genome
GABA (gamma-Aminobutyrate) shunt (M00027)

Related pathways
Glycolysis / Gluconeogenesis; Citrate cycle (TCA cycle); Arginine biosynthesis; Purine metabolism; Pyrimidine metabolism; Glycine, serine and threonine metabolism; Monobactam biosynthesis; Lysine biosynthesis; Arginine and proline metabolism; Histidine metabolism; beta-Alanine metabolism; Cyanoamino acid metabolism; D-Amino acid metabolism; Glutathione metabolism; Amino sugar and nucleotide sugar metabolism; Pyruvate metabolism; Glyoxylate and dicarboxylate metabolism; Butanoate metabolism; C5-Branched dibasic acid metabolism; Nicotinate and nicotinamide metabolism; Pantothenate and CoA biosynthesis; Porphyrin metabolism; Nitrogen metabolism
